# Solute transport > carrier-mediated transport > IT superfamily > DASS family > di-/tricarboxylate transporter (TDT)

Organism: Citrus clementina
Source: MapMan bin assignment (PLAZA 5.0)

Genes assigned to this bin (1):
- LOC18050995 (tonoplast dicarboxylate transporter)

Identifier: 24.2.7.1.1
Parent bin: Solute transport > carrier-mediated transport > IT superfamily > DASS family
